Pathway: Adherens junction - Podarcis raffonei (Aeolian wall lizard)
KEGG pathway praf04520
Organism: Podarcis raffonei (Aeolian wall lizard) (Eukaryotes > Animals > Reptiles > Squamata)
Derived from the reference map by orthology, which does not show that the pathway is active here.
Class: Cellular Processes > Cellular community - eukaryotes

Cell-cell adherens junctions (AJs), the most common type of intercellular adhesions, are important for maintaining tissue architecture and cell polarity and can limit cell movement and proliferation. At AJs, E-cadherin serves as an essential cell adhesion molecules (CAMs). The cytoplasmic tail binds beta-catenin, which in turn binds alpha-catenin. Alpha-catenin is associated with F-actin bundles directly and indirectly. The integrity of the cadherin-catenin complex is negatively regulated by phosphorylation of beta-catenin by receptor tyrosine kinases (RTKs) and cytoplasmic tyrosine kinases (Fer, Fyn, Yes, and Src), which leads to dissociation of the cadherin-catenin complex. Integrity of this complex is positively regulated by beta -catenin phosphorylation by casein kinase II, and dephosphorylation by protein tyrosine phosphatases. Changes in the phosphorylation state of beta-catenin affect cell-cell adhesion, cell migration and the level of signaling beta-catenin. Wnt signaling acts as a positive regulator of beta-catenin by inhibiting beta-catenin degradation, which stabilizes beta-catenin, and causes its accumulation. Cadherin may acts as a negative regulator of signaling beta-catenin as it binds beta-catenin at the cell surface and thereby sequesters it from the nucleus. Nectins also function as CAMs at AJs, but are more highly concentrated at AJs than E-cadherin. Nectins transduce signals through Cdc42 and Rac, which reorganize the actin cytoskeleton, regulate the formation of AJs, and strengthen cell-cell adhesion.

## Interactions and regulation (reference wiring, genes placed by orthology)
  Key: -> activation, -| inhibition, => induced expression, =| repressed expression, --- binding, -+- dissociation, ..> indirect effect, -/- lost interaction, ... state change.
  NECTIN1 group (NECTIN1, NECTIN2, NECTIN3, NECTIN4) --- NECTIN1 group
  NECTIN1 group -> PARD3
  NECTIN1 group ..> SRC
  SRC -> FARP2 (phosphorylation)
  SRC ..> RAC1/RAC2/RAC3
  FARP2 -> CDC42
  CDC42 -> WASL; WAS; IQGAP1
  CDC42 ..> RAC1/RAC2/RAC3
  WASL -> ACTB group (ACTB, ACTG1, 128420837 [ACTB_G1], 128420867 [ACTB_G1])
  ACTB group --- ACTN1/ACTN4; VCL; TJP1; CTNNA1/CTNNA3/CTNNA2
  ACTN1/ACTN4 --- LMO7; SSX2IP/128405186 [SSX2IP]
  LMO7 --- AFDN
  AFDN --- NECTIN1 group
  AFDN -> ACTB group
  SSX2IP/128405186 [SSX2IP] --- AFDN
  CTNNA1/CTNNA3/CTNNA2 --- ACTN1/ACTN4; VCL; CTNNB1
  VCL --- SORBS1
  SORBS1 --- AFDN
  WAS -> ACTB group
  IQGAP1 -> ACTB group
  RAC1/RAC2/RAC3 -> IQGAP1; the complex of WASF2 group (WASF2, WASF1, WASF3, 128406157 [WASF3]) + BAIAP2/128399910 [BAIAP2]
  the complex of WASF2 group + BAIAP2/128399910 [BAIAP2] -> ACTB group
  CTNND1 -> RAC1 group (RAC1, CDC42, RAC2, RAC3)
  RAC1 group -| IQGAP1
  ACP1 -> CTNNB1 (dephosphorylation)
  PTPRM -> CTNNB1; CTNND1 (dephosphorylation)
  CDH1 --- CDH1; CTNNB1
  CSNK2A1 group (CSNK2A1, CSNK2A2, CSNK2B, 128416959 [CSNK2A], 128419824 [CSNK2A], 128420331 [CSNK2A], 128420332 [CSNK2A], 128420333 [CSNK2A], 128420334 [CSNK2A]) -> CTNNB1 (phosphorylation)
  RHOA/128405296 [RHOA] -> ACTB group
  PTPRB -> CTNNB1 (dephosphorylation)
  PTPRF -> CTNNB1 (dephosphorylation)
  PTPN1 -> CTNNB1 (dephosphorylation)
  PTPN6 -> CTNND1 (dephosphorylation)
  PTPRJ -> CTNND1 (dephosphorylation)
  CTNND1 -| RHOA/128405296 [RHOA]
  TCF7 group (TCF7, TCF7L1, TCF7L2, LEF1) --- CTNNB1
  IGF1R -| CTNNB1 (phosphorylation)
  CTNNB1 -> CTNNB1
  CDH1 -+- CDH1; CTNNB1
  IQGAP1 -| CTNNB1
  SRC -| CTNNB1 (phosphorylation)
  YES1 -| CTNND1 (phosphorylation)
  YES1 -> FYN/FGR; FER (phosphorylation)
  FER -| CTNNB1; CTNND1 (phosphorylation)
  FYN/FGR -| CTNNB1; CTNND1 (phosphorylation)
  CTNNA1/CTNNA3/CTNNA2 -+- CTNNB1; ACTB group
  CTNNA1/CTNNA3/CTNNA2 --- TJP1; AFDN
  ACTB group --- AFDN
  CDH5 --- CDH5
  CDH5 --- CTNNB1
  CTNNB1 --- CCM2
  CCM2 --- PDCD10; SMURF1/SMURF2
  SMURF1/SMURF2 -| RHOA/128405296 [RHOA] (ubiquitination)
  RHOA/128405296 [RHOA] -> ROCK1/ROCK2
  ROCK1/ROCK2 -> MYL2 group (MYL2, MYL5, MYL7, MYL9, MYL10, MYL11, 128419954 [MYL2], 128417587 [MYL12]) (phosphorylation)
  MET -| CTNND1; CTNNB1 (phosphorylation)
  EGFR/ERBB2 -| CTNND1; CTNNB1 (phosphorylation)
  EGFR/ERBB2 ..> MAPK3/MAPK1
  MAPK3/MAPK1 ..> SNAI2
  FGFR1 ..> SNAI1
  TGFBR2/TGFBR1/128421534 [TGFBR2] ..> SNAI1; the complex of SMAD4/128403693 [SMAD4] + SMAD3
  KRIT1 --- CCM2; RAP1A/RAP1B/128403464 [RAP1A]
  RAP1A/RAP1B/128403464 [RAP1A] --- RADIL
  ARHGAP29 -| RHOA/128405296 [RHOA]
  MAP3K7 -> NLK/128400881 [NLK] (phosphorylation)

## Genes
  CTNNB1 (128398522): catenin beta 1 [K02105]
  TCF7 (128407866): transcription factor 7 [K02620]
  CSNK2A1 (128416625): casein kinase II subunit alpha [K03097; EC 2.7.11.1]
  128416959: casein kinase II subunit alpha-like [K03097; EC 2.7.11.1]
  CSNK2A2 (128419065): casein kinase II subunit alpha' isoform X1 [K03097; EC 2.7.11.1]
  128419824: casein kinase II subunit alpha'-like [K03097; EC 2.7.11.1]
  128420331: casein kinase II subunit alpha'-like [K03097; EC 2.7.11.1]
  128420332: casein kinase II subunit alpha'-like [K03097; EC 2.7.11.1]
  128420333: casein kinase II subunit alpha'-like [K03097; EC 2.7.11.1]
  128420334: casein kinase II subunit alpha'-like [K03097; EC 2.7.11.1]
  CSNK2B (128409135): casein kinase II subunit beta [K03115]
  PARD3 (128398263): partitioning defective protein 3 [K04237]
  128403464: Ras-related protein Rap-1A [K04353]
  RAP1A (128416171): Ras-related protein Rap-1A [K04353]
  EGFR (128424163): epidermal growth factor receptor isoform X1 [K04361; EC 2.7.10.1]
  FGFR1 (128403030): fibroblast growth factor receptor 1 isoform X1 [K04362; EC 2.7.10.1]
  MAPK3 (128400888): mitogen-activated protein kinase 3 [K04371; EC 2.7.11.24]
  MAPK1 (128404029): mitogen-activated protein kinase 1 [K04371; EC 2.7.11.24]
  TGFBR2 (128398429): TGF-beta receptor type-2 [K04388; EC 2.7.11.30]
  128421534: TGF-beta receptor type-2-like isoform X1 [K04388; EC 2.7.11.30]
  RAC1 (128401303): ras-related C3 botulinum toxin substrate 1 isoform X1 [K04392]
  CDC42 (128419651): cell division control protein 42 homolog isoform X1 [K04393]
  MAP3K7 (128410338): mitogen-activated protein kinase kinase kinase 7 isoform X1 [K04427; EC 2.7.11.25]
  128400881: serine\/threonine-protein kinase NLK2-like [K04468; EC 2.7.11.24]
  NLK (128402298): serine\/threonine-protein kinase NLK isoform X1 [K04468; EC 2.7.11.24]
  TCF7L1 (128402557): transcription factor 7-like 1 [K04490]
  TCF7L2 (128414229): transcription factor 7-like 2 [K04491]
  LEF1 (128421275): lymphoid enhancer-binding factor 1 [K04492]
  CREBBP (128402022): E1A/CREB-binding protein [K04498; EC 2.3.1.48]
  EP300 (128422574): E1A/CREB-binding protein [K04498; EC 2.3.1.48]
  128403693: mothers against decapentaplegic homolog 4 [K04501]
  SMAD4 (128423578): mothers against decapentaplegic homolog 4 [K04501]
  128405296: transforming protein RhoA-like isoform X1 [K04513]
  RHOA (128408127): transforming protein RhoA [K04513]
  ROCK1 (128417568): rho-associated protein kinase 1 isoform X1 [K04514; EC 2.7.11.39]
  INSR (128405508): insulin receptor [K04527; EC 2.7.10.1]
  TGFBR1 (128399335): TGF-beta receptor type-1 [K04674; EC 2.7.11.30]
  SMURF1 (128401293): E3 ubiquitin ligase SMURF1/2 [K04678; EC 2.3.2.26]
  SMURF2 (128407224): E3 ubiquitin ligase SMURF1/2 [K04678; EC 2.3.2.26]
  ERBB2 (128400677): receptor tyrosine-protein kinase erbB-2 isoform X1 [K05083; EC 2.7.10.1]
  IGF1R (128401604): insulin-like growth factor 1 receptor isoform X1 [K05087; EC 2.7.10.1]
  MET (128422199): hepatocyte growth factor receptor [K05099; EC 2.7.10.1]
  128399910: BAI1-associated protein 2 [K05627]
  BAIAP2 (128407311): BAI1-associated protein 2 [K05627]
  CDH1 (128419331): cadherin-1 [K05689]
  CTNND1 (128418378): catenin (cadherin-associated protein), delta 1 [K05690]
  CTNNA1 (128409948): catenin alpha [K05691]
  CTNNA3 (128413888): catenin alpha [K05691]
  CTNNA2 (128420487): catenin alpha [K05691]
  ACTB (128402125): actin, cytoplasmic 1 [K05692]
  ACTG1 (128407298): actin, cytoplasmic 2 [K05692]
  128420837: actin, cytoplasmic 3-like [K05692]
  128420867: actin, clone 302-like [K05692]
  PTPRM (128417604): receptor-type tyrosine-protein phosphatase mu [K05693; EC 3.1.3.48]
  PTPRB (128422721): receptor-type tyrosine-protein phosphatase beta [K05694; EC 3.1.3.48]
  PTPRF (128415901): receptor-type tyrosine-protein phosphatase F [K05695; EC 3.1.3.48]
  PTPN1 (128416458): tyrosine-protein phosphatase non-receptor type 1 [K05696; EC 3.1.3.48]
  PTPN6 (128404593): tyrosine-protein phosphatase non-receptor type 6 [K05697; EC 3.1.3.48]
  PTPRJ (128416104): receptor-type tyrosine-protein phosphatase eta isoform X1 [K05698; EC 3.1.3.48]
  ACTN1 (128412231): alpha-actinin-1 isoform X1 [K05699]
  ACTN4 (128420246): alpha-actinin-4 isoform X1 [K05699]
  VCL (128413703): vinculin isoform X1 [K05700]
  TJP1 (128401905): tight junction protein 1 [K05701]
  AFDN (128410755): afadin [K05702]
  FYN (128410447): tyrosine-protein kinase Fyn isoform X1 [K05703; EC 2.7.10.2]
  FGR (128418677): tyrosine-protein kinase Fgr isoform X1 [K05703; EC 2.7.10.2]
  SRC (128416377): proto-oncogene tyrosine-protein kinase Src isoform X1 [K05704; EC 2.7.10.2]
  YES1 (128417575): tyrosine-protein kinase Yes isoform X1 [K05705; EC 2.7.10.2]
  SNAI2 (128417490): snail 2 [K05706]
  SNAI1 (128416454): snail 1 [K05707]
  WAS (128405040): Wiskott-Aldrich syndrome protein [K05747]
  WASF2 (128418674): WAS protein family, member 2 [K05748]
  WASF1 (128410432): WAS protein family, member 1 [K05753]
  NECTIN1 (128403103): nectin-1 isoform X1 [K06081]
  FARP2 (128414516): FERM, RhoGEF and pleckstrin domain protein 2 [K06082]
  128406157: WAS protein family, member 3 [K06083]
  WASF3 (128412683): WAS protein family, member 3 [K06083]
  LMO7 (128411971): F-box protein 20 [K06084]
  128405186: synovial sarcoma, X breakpoint 2 interacting protein [K06085]
  SSX2IP (128415563): synovial sarcoma, X breakpoint 2 interacting protein [K06085]
  SORBS1 (128413634): sorbin and SH3 domain containing protein 1 [K06086]
  NECTIN2 (128418306): nectin-2 isoform X1 [K06531]
  CDH5 (128419233): cadherin-5 isoform X1 [K06533]
  NECTIN3 (128412845): nectin-3 isoform X1 [K06592]
  NECTIN4 (128403763): nectin-4 [K06593]
  RAP1B (128422090): ras-related protein Rap-1b isoform X1 [K07836]
  RAC2 (128422066): Ras-related C3 botulinum toxin substrate 2 [K07860]
  RAC3 (128407402): Ras-related C3 botulinum toxin substrate 3 [K07861]
  FER (128423004): tyrosine-protein kinase Fer isoform X1 [K08889; EC 2.7.10.2]
  MYL2 (128419950): myosin regulatory light chain 2 [K10351]
  128419954: myosin regulatory light chain 2 [K10351]
  MYL5 (128405168): myosin regulatory light chain 5 [K12753]
  MYL7 (128402732): myosin regulatory light chain 7 [K12754]
  MYL9 (128416343): myosin regulatory light polypeptide 9 isoform X1 [K12755]
  MYL10 (128403219): myosin regulatory light chain 10 [K12756]
  128417587: myosin regulatory light chain 2, smooth muscle minor isoform isoform X1 [K12757]
  MYL11 (128400926): myosin regulatory light chain 11 [K12758]
  ACP1 (128410075): low molecular weight phosphotyrosine protein phosphatase [K14394; EC 3.1.3.2, 3.1.3.48]
  IQGAP1 (128401686): ras GTPase-activating-like protein IQGAP1 [K16848]
  ROCK2 (128410175): rho-associated protein kinase 2 isoform X1 [K17388; EC 2.7.11.39]
  KRIT1 (128398324): Krev interaction trapped protein 1 [K17705]
  PDCD10 (128414738): programmed cell death protein 10 [K18269]
  ARHGAP29 (128415462): Rho GTPase-activating protein 29 [K20644]
  SMAD3 (128401263): mothers against decapentaplegic homolog 3 [K23605]
  WASL (128421698): neural Wiskott-Aldrich syndrome protein [K23612]
  CCM2 (128423866): cerebral cavernous malformations 2 [K26416]
  RADIL (128401890): Ras-associating and dilute domain-containing protein [K26418]
